Organism: Arabidopsis thaliana
Source: MapMan bin assignment (MapMan store resource 532)

NACK-PQR signalling pathway (16):
- MPK6 (MAP kinase 6)
- MEK1 (MAP kinase/ ERK kinase 1)
- MKK2 (MAP kinase kinase 2)
- MPK10 (MAP kinase 10)
- MPK4 (MAP kinase 4)
- MKK6 (MAP kinase kinase 6)
- NP1 (NPK1-related protein kinase 1)
- MPK3 (mitogen-activated protein kinase 3)
- HIK (ATP binding microtubule motor family protein)
- ATMPK13 (Protein kinase superfamily protein)
- MPK12 (mitogen-activated protein kinase 12)
- NP3 (NPK1-related protein kinase 3)
- NP2 (NPK1-related protein kinase 2)
- MPK5 (MAP kinase 5)
- TES (ATP binding microtubule motor family protein)
- MPK11 (MAP kinase 11)

Katanin ATP-dependent microtubule severing complex (5):
- AT1G11160 (Transducin/WD40 repeat-like superfamily protein)
- ERH3 (P-loop containing nucleoside triphosphate hydrolases superfamily protein)
- AT5G08390 (Transducin/WD40 repeat-like superfamily protein)
- DWA3 (Transducin/WD40 repeat-like superfamily protein)
- AT5G23430 (Transducin/WD40 repeat-like superfamily protein)

MapMan bin: Cell division > cytokinesis > phragmoplast disassembly
Identifier: 13.4.4
Parent bin: Cell division > cytokinesis
Child terms with annotated genes: Cell division > cytokinesis > phragmoplast disassembly > NACK-PQR signalling pathway (16); Cell division > cytokinesis > phragmoplast disassembly > Katanin ATP-dependent microtubule severing complex (5)
